Tyrosine Biosynthesis (SMP0390370, PW399527)

Organism: Escherichia coli (strain 55989 / EAEC)
Category: Metabolite Pathway / Metabolic
Propagated by homology from SMP0000826

Summary
Tyrosine is one of the amino acid used in protein synthesis. The tyrosine biosynthesis pathways is connected with the chorismate biosynthesis pathway. Chorismate biosynthesis produce the chorismate, which can further be converted to prephenate by T-protein. Combined with cofactor, NAD, prephenate has been further converted to 4-Hydroxyphenylpyruvic acid by T-protein with generated NADH and carbon dioxide. Tyrosine aminotransferase catalyzes 4-Hydroxyphenylpyruvic acid to tyrosine, and also converts glutamic acid to oxoglutaric acid. Tyrosine will be further catalyzed into various molecules such as 2-iminoacetate, p-Cresol, 5'Deoxyadenosine and L-Methionine; or it will be exported from cell via the lysine exporter.

Genes in the diagram
kefB, pheA, aspC, moaA, agp

Compounds and other labels in the diagram
2-iminoacetate; 4-Hydroxyphenylpyruvic acid; 5'-Deoxyadenosine; Carbon dioxide; Chorismate; Hydrogen Ion; L-Glutamic acid; L-Methionine; L-Tyrosine; NAD; NADH; NADP; NADPH; O-Phosphotyrosine; Oxoglutaric acid; p-Cresol; Phosphate; Prephenate; S-Adenosylmethionine; Water